Lipoprotein biosynthesis (diacylglyceryl transfer) in Mycolicibacterium rhodesiae

Class: Protein modification. Proteins placed by automatic annotation (unreviewed entries).

Member: phosphatidylglycerol--prolipoprotein diacylglyceryl transferase (EC 2.5.1.145). Genes: lgt (BST42_15335, A0A1X0IUC1), lgt (BST42_16840, A0A1X0IUR4)
  L-cysteinyl-[prolipoprotein] + a 1,2-diacyl-sn-glycero-3-phospho-(1'-sn-glycerol) = an S-1,2-diacyl-sn-glyceryl-L-cysteinyl-[prolipoprotein] + sn-glycerol 1-phosphate + H(+) [RHEA:56712]
